# Carubv10025050m.g targets

Organism: Capsella rubella
Source: PlantRegMap
Method: promoter scan with the factor's binding motif, no further support

Genes with the motif in their promoter (608):
Carubv10010424m.g, Carubv10027565m.g, Carubv10016706m.g, Carubv10017007m.g, Carubv10019072m.g, Carubv10003476m.g, Carubv10024678m.g, Carubv10015257m.g, Carubv10028633m.g, Carubv10007145m.g, Carubv10006579m.g, Carubv10014670m.g, Carubv10002495m.g, Carubv10018782m.g, Carubv10014225m.g, Carubv10017951m.g, Carubv10027899m.g, Carubv10023420m.g, Carubv10012378m.g, Carubv10028298m.g, Carubv10010947m.g, Carubv10010617m.g, Carubv10007603m.g, Carubv10002258m.g, Carubv10005068m.g,
Carubv10013578m.g, Carubv10023970m.g, Carubv10010465m.g, Carubv10005210m.g, Carubv10015646m.g, Carubv10016731m.g, Carubv10009286m.g, Carubv10018008m.g, Carubv10016446m.g, Carubv10021495m.g, Carubv10014656m.g, Carubv10028555m.g, Carubv10025136m.g, Carubv10001638m.g, Carubv10014643m.g, Carubv10001458m.g, Carubv10027174m.g, Carubv10010407m.g, Carubv10015239m.g, Carubv10020574m.g, Carubv10013114m.g, Carubv10021538m.g, Carubv10023712m.g, Carubv10019229m.g, Carubv10002551m.g,
Carubv10007719m.g, Carubv10013082m.g, Carubv10028381m.g, Carubv10011956m.g, Carubv10016396m.g, Carubv10009120m.g, Carubv10007188m.g, Carubv10025873m.g, Carubv10028600m.g, Carubv10023591m.g, Carubv10019453m.g, Carubv10018623m.g, Carubv10017521m.g, Carubv10013048m.g, Carubv10018454m.g, Carubv10016510m.g, Carubv10026263m.g, Carubv10012974m.g, Carubv10012351m.g, Carubv10028215m.g, Carubv10028316m.g, Carubv10027805m.g, Carubv10011285m.g, Carubv10022418m.g, Carubv10006494m.g,
Carubv10012420m.g, Carubv10005619m.g, Carubv10018894m.g, Carubv10020191m.g, Carubv10021602m.g, Carubv10005468m.g, Carubv10016223m.g, Carubv10006575m.g, Carubv10009217m.g, Carubv10019891m.g, Carubv10022180m.g, Carubv10007048m.g, Carubv10025411m.g, Carubv10001139m.g, Carubv10007183m.g, Carubv10017212m.g, Carubv10014815m.g, Carubv10007372m.g, Carubv10022057m.g, Carubv10001147m.g, Carubv10021929m.g, Carubv10019796m.g, Carubv10017126m.g, Carubv10014346m.g, Carubv10028201m.g,
Carubv10002541m.g, Carubv10021598m.g, Carubv10013193m.g, Carubv10001547m.g, Carubv10027916m.g, Carubv10010973m.g, Carubv10012682m.g, Carubv10014649m.g, Carubv10015577m.g, Carubv10000810m.g, Carubv10025467m.g, Carubv10017586m.g, Carubv10018345m.g, Carubv10026195m.g, Carubv10020018m.g, Carubv10024523m.g, Carubv10025668m.g, Carubv10025462m.g, Carubv10002081m.g, Carubv10025078m.g, Carubv10010656m.g, Carubv10027890m.g, Carubv10008253m.g, Carubv10006206m.g, Carubv10022926m.g,
Carubv10016859m.g, Carubv10027897m.g, Carubv10000270m.g, Carubv10007197m.g, Carubv10024946m.g, Carubv10013183m.g, Carubv10026352m.g, Carubv10018385m.g, Carubv10012726m.g, Carubv10015041m.g, Carubv10027226m.g, Carubv10004970m.g, Carubv10003326m.g, Carubv10003813m.g, Carubv10025425m.g, Carubv10014693m.g, Carubv10022070m.g, Carubv10004647m.g, Carubv10004122m.g, Carubv10002279m.g, Carubv10018878m.g, Carubv10005759m.g, Carubv10008940m.g, Carubv10022923m.g, Carubv10003000m.g,
Carubv10011731m.g, Carubv10026297m.g, Carubv10010655m.g, Carubv10025782m.g, Carubv10026584m.g, Carubv10010944m.g, Carubv10022171m.g, Carubv10003789m.g, Carubv10006303m.g, Carubv10016896m.g, Carubv10014571m.g, Carubv10021356m.g, Carubv10011558m.g, Carubv10021311m.g, Carubv10006961m.g, Carubv10000043m.g, Carubv10026928m.g, Carubv10016093m.g, Carubv10001179m.g, Carubv10025249m.g, Carubv10015627m.g, Carubv10013708m.g, Carubv10019591m.g, Carubv10014933m.g, Carubv10008099m.g,
Carubv10024166m.g, Carubv10008145m.g, Carubv10026118m.g, Carubv10012725m.g, Carubv10014756m.g, Carubv10027509m.g, Carubv10017692m.g, Carubv10018769m.g, Carubv10008607m.g, Carubv10012722m.g, Carubv10013357m.g, Carubv10014901m.g, Carubv10001772m.g, Carubv10006708m.g, Carubv10022614m.g, Carubv10009851m.g, Carubv10004864m.g, Carubv10014305m.g, Carubv10004248m.g, Carubv10012788m.g, Carubv10021419m.g, Carubv10025494m.g, Carubv10016416m.g, Carubv10026377m.g, Carubv10008659m.g,
Carubv10021258m.g, Carubv10018388m.g, Carubv10008200m.g, Carubv10016327m.g, Carubv10021525m.g, Carubv10027997m.g, Carubv10027834m.g, Carubv10014995m.g, Carubv10007361m.g, Carubv10019582m.g, Carubv10025053m.g, Carubv10017659m.g, Carubv10012943m.g, Carubv10015560m.g, Carubv10007057m.g, Carubv10028453m.g, Carubv10005375m.g, Carubv10018315m.g, Carubv10014429m.g, Carubv10004246m.g, Carubv10002429m.g, Carubv10015564m.g, Carubv10011917m.g, Carubv10026130m.g, Carubv10001655m.g,
Carubv10021440m.g, Carubv10006327m.g, Carubv10022726m.g, Carubv10005191m.g, Carubv10002896m.g, Carubv10002670m.g, Carubv10002770m.g, Carubv10012014m.g, Carubv10003584m.g, Carubv10000195m.g, Carubv10015350m.g, Carubv10005011m.g, Carubv10020251m.g, Carubv10006009m.g, Carubv10021452m.g, Carubv10006433m.g, Carubv10013899m.g, Carubv10021910m.g, Carubv10024644m.g, Carubv10008942m.g, Carubv10016336m.g, Carubv10011595m.g, Carubv10007850m.g, Carubv10001859m.g, Carubv10011779m.g,
Carubv10005503m.g, Carubv10009857m.g, Carubv10025300m.g, Carubv10001934m.g, Carubv10018751m.g, Carubv10025477m.g, Carubv10026253m.g, Carubv10002390m.g, Carubv10024530m.g, Carubv10020331m.g, Carubv10017364m.g, Carubv10009063m.g, Carubv10010331m.g, Carubv10002006m.g, Carubv10011450m.g, Carubv10023671m.g, Carubv10025670m.g, Carubv10010915m.g, Carubv10018898m.g, Carubv10006967m.g, Carubv10013900m.g, Carubv10019483m.g, Carubv10021549m.g, Carubv10003683m.g, Carubv10025196m.g,
Carubv10021365m.g, Carubv10011375m.g, Carubv10009443m.g, Carubv10004326m.g, Carubv10007478m.g, Carubv10010478m.g, Carubv10011950m.g, Carubv10015691m.g, Carubv10019846m.g, Carubv10008938m.g, Carubv10010230m.g, Carubv10011643m.g, Carubv10021472m.g, Carubv10008793m.g, Carubv10016868m.g, Carubv10000329m.g, Carubv10015819m.g, Carubv10027975m.g, Carubv10018851m.g, Carubv10007855m.g, Carubv10007410m.g, Carubv10007262m.g, Carubv10010896m.g, Carubv10026392m.g, Carubv10025942m.g,
Carubv10000072m.g, Carubv10006188m.g, Carubv10002976m.g, Carubv10005188m.g, Carubv10025461m.g, Carubv10021813m.g, Carubv10019305m.g, Carubv10028461m.g, Carubv10010133m.g, Carubv10028217m.g, Carubv10017858m.g, Carubv10024378m.g, Carubv10019383m.g, Carubv10018034m.g, Carubv10020267m.g, Carubv10007941m.g, Carubv10023691m.g, Carubv10007019m.g, Carubv10016007m.g, Carubv10008901m.g, Carubv10022428m.g, Carubv10002859m.g, Carubv10005564m.g, Carubv10017215m.g, Carubv10008663m.g,
Carubv10018972m.g, Carubv10017170m.g, Carubv10007167m.g, Carubv10015085m.g, Carubv10000643m.g, Carubv10024001m.g, Carubv10028070m.g, Carubv10002672m.g, Carubv10027903m.g, Carubv10000171m.g, Carubv10014931m.g, Carubv10026879m.g, Carubv10002474m.g, Carubv10021714m.g, Carubv10011261m.g, Carubv10016554m.g, Carubv10012968m.g, Carubv10001492m.g, Carubv10009890m.g, Carubv10006450m.g, Carubv10024173m.g, Carubv10007090m.g, Carubv10025309m.g, Carubv10009711m.g, Carubv10012246m.g,
Carubv10015790m.g, Carubv10028321m.g, Carubv10002027m.g, Carubv10003117m.g, Carubv10018949m.g, Carubv10024904m.g, Carubv10002705m.g, Carubv10006440m.g, Carubv10021172m.g, Carubv10019178m.g, Carubv10014956m.g, Carubv10007592m.g, Carubv10017423m.g, Carubv10027363m.g, Carubv10015062m.g, Carubv10020995m.g, Carubv10018664m.g, Carubv10008748m.g, Carubv10023884m.g, Carubv10018429m.g, Carubv10004432m.g, Carubv10004287m.g, Carubv10013359m.g, Carubv10004381m.g, Carubv10015948m.g,
Carubv10020652m.g, Carubv10006790m.g, Carubv10014043m.g, Carubv10010041m.g, Carubv10004200m.g, Carubv10027745m.g, Carubv10006924m.g, Carubv10023110m.g, Carubv10026703m.g, Carubv10012202m.g, Carubv10007123m.g, Carubv10012847m.g, Carubv10007776m.g, Carubv10025920m.g, Carubv10026546m.g, Carubv10013280m.g, Carubv10001902m.g, Carubv10022029m.g, Carubv10021804m.g, Carubv10023678m.g, Carubv10000755m.g, Carubv10015592m.g, Carubv10016252m.g, Carubv10021148m.g, Carubv10004433m.g,
Carubv10022607m.g, Carubv10024856m.g, Carubv10014394m.g, Carubv10019094m.g, Carubv10021987m.g, Carubv10006719m.g, Carubv10010633m.g, Carubv10004039m.g, Carubv10009977m.g, Carubv10019219m.g, Carubv10022666m.g, Carubv10008126m.g, Carubv10014497m.g, Carubv10004025m.g, Carubv10018656m.g, Carubv10028114m.g, Carubv10007015m.g, Carubv10003344m.g, Carubv10001792m.g, Carubv10018342m.g, Carubv10003335m.g, Carubv10003129m.g, Carubv10007950m.g, Carubv10020415m.g, Carubv10013377m.g,
Carubv10001442m.g, Carubv10003030m.g, Carubv10026456m.g, Carubv10020033m.g, Carubv10019063m.g, Carubv10024603m.g, Carubv10003624m.g, Carubv10022326m.g, Carubv10015833m.g, Carubv10025610m.g, Carubv10011344m.g, Carubv10017815m.g, Carubv10007184m.g, Carubv10000655m.g, Carubv10010254m.g, Carubv10011667m.g, Carubv10028073m.g, Carubv10007249m.g, Carubv10025415m.g, Carubv10027777m.g, Carubv10026600m.g, Carubv10020404m.g, Carubv10003051m.g, Carubv10015971m.g, Carubv10024854m.g,
Carubv10003020m.g, Carubv10006717m.g, Carubv10003191m.g, Carubv10026604m.g, Carubv10020347m.g, Carubv10023816m.g, Carubv10019938m.g, Carubv10000968m.g, Carubv10022183m.g, Carubv10025065m.g, Carubv10015444m.g, Carubv10016315m.g, Carubv10000486m.g, Carubv10000898m.g, Carubv10011943m.g, Carubv10007289m.g, Carubv10009127m.g, Carubv10014609m.g, Carubv10002193m.g, Carubv10024899m.g, Carubv10026620m.g, Carubv10014994m.g, Carubv10012101m.g, Carubv10026935m.g, Carubv10012685m.g,
Carubv10012289m.g, Carubv10010979m.g, Carubv10024952m.g, Carubv10009193m.g, Carubv10007362m.g, Carubv10027268m.g, Carubv10020443m.g, Carubv10018986m.g, Carubv10011065m.g, Carubv10011100m.g, Carubv10011822m.g, Carubv10016466m.g, Carubv10026231m.g, Carubv10019187m.g, Carubv10015911m.g, Carubv10011591m.g, Carubv10017861m.g, Carubv10010396m.g, Carubv10027704m.g, Carubv10013222m.g, Carubv10027591m.g, Carubv10018255m.g, Carubv10018574m.g, Carubv10022884m.g, Carubv10026978m.g,
Carubv10002505m.g, Carubv10021678m.g, Carubv10019957m.g, Carubv10025040m.g, Carubv10018560m.g, Carubv10004183m.g, Carubv10024178m.g, Carubv10012661m.g, Carubv10019465m.g, Carubv10014675m.g, Carubv10028278m.g, Carubv10025490m.g, Carubv10026801m.g, Carubv10021897m.g, Carubv10015295m.g, Carubv10017938m.g, Carubv10016088m.g, Carubv10012619m.g, Carubv10007680m.g, Carubv10012331m.g, Carubv10002348m.g, Carubv10019847m.g, Carubv10022450m.g, Carubv10018030m.g, Carubv10016661m.g,
Carubv10003767m.g, Carubv10004156m.g, Carubv10001548m.g, Carubv10006639m.g, Carubv10028095m.g, Carubv10001916m.g, Carubv10012429m.g, Carubv10009925m.g, Carubv10010377m.g, Carubv10004017m.g, Carubv10003751m.g, Carubv10027970m.g, Carubv10025616m.g, Carubv10015820m.g, Carubv10017741m.g, Carubv10018988m.g, Carubv10018654m.g, Carubv10001606m.g, Carubv10015778m.g, Carubv10028225m.g, Carubv10016569m.g, Carubv10006655m.g, Carubv10006921m.g, Carubv10025294m.g, Carubv10023069m.g,
Carubv10026312m.g, Carubv10027536m.g, Carubv10023422m.g, Carubv10018928m.g, Carubv10010489m.g, Carubv10008157m.g, Carubv10010118m.g, Carubv10002801m.g, Carubv10019619m.g, Carubv10015879m.g, Carubv10019952m.g, Carubv10002212m.g, Carubv10018185m.g, Carubv10023959m.g, Carubv10019699m.g, Carubv10005475m.g, Carubv10008238m.g, Carubv10002911m.g, Carubv10011305m.g, Carubv10015834m.g, Carubv10018814m.g, Carubv10028307m.g, Carubv10012541m.g, Carubv10005300m.g, Carubv10025141m.g,
Carubv10007285m.g, Carubv10026976m.g, Carubv10016083m.g, Carubv10005896m.g, Carubv10025446m.g, Carubv10018020m.g, Carubv10027772m.g, Carubv10001591m.g, Carubv10001897m.g, Carubv10027243m.g, Carubv10025143m.g, Carubv10000754m.g, Carubv10003149m.g, Carubv10027958m.g, Carubv10000878m.g, Carubv10016072m.g, Carubv10011096m.g, Carubv10019104m.g, Carubv10002687m.g, Carubv10014628m.g, Carubv10023151m.g, Carubv10019614m.g, Carubv10021874m.g, Carubv10025200m.g, Carubv10009558m.g,
Carubv10012434m.g, Carubv10010459m.g, Carubv10001272m.g, Carubv10000733m.g, Carubv10019422m.g, Carubv10013165m.g, Carubv10020081m.g, Carubv10024861m.g
